# Valine, leucine and isoleucine biosynthesis - Haloquadratum walsbyi C23
KEGG pathway hwc00290
Organism: Haloquadratum walsbyi C23 (Prokaryotes > Archaea > Methanobacteriota > Haloquadratum)
Derived from the reference map by orthology, which does not show that the pathway is active here.
Class: Metabolism > Amino acid metabolism

[Valine/isoleucine biosynthesis, pyruvate => valine / 2-oxobutanoate => isoleucine (module M00019, complete in this genome)]
1. Pyruvate => (S)-2-Acetolactate. (S)-2-Acetolactate + CO2 <=> 2 Pyruvate (R00226, EC 2.2.1.6). Catalysed by acetolactate synthase I/II/III large subunit: ilvB (Hqrw_3053); acetolactate synthase I/III small subunit: ilvN (Hqrw_3054).
2. (S)-2-Acetolactate <=> 3-Hydroxy-3-methyl-2-oxobutanoic acid (R05071, EC 1.1.1.86). Catalysed by ketol-acid reductoisomerase: ilvC (Hqrw_3055).
3. 3-Hydroxy-3-methyl-2-oxobutanoic acid <=> (R)-2,3-Dihydroxy-3-methylbutanoate. (R)-2,3-Dihydroxy-3-methylbutanoate + NADP+ <=> 3-Hydroxy-3-methyl-2-oxobutanoic acid + NADPH + H+ (R04440, EC 1.1.1.86). Catalysed by ketol-acid reductoisomerase: ilvC.
Alternative to steps 2-3: (S)-2-Acetolactate => (R)-2,3-Dihydroxy-3-methylbutanoate. (R)-2,3-Dihydroxy-3-methylbutanoate + NADP+ <=> (S)-2-Acetolactate + NADPH + H+ (R04439, EC 1.1.1.86). Catalysed by ketol-acid reductoisomerase: ilvC.
4. (R)-2,3-Dihydroxy-3-methylbutanoate => 3-Methyl-2-oxobutanoic acid. (R)-2,3-Dihydroxy-3-methylbutanoate <=> 3-Methyl-2-oxobutanoic acid + H2O (R04441, EC 4.2.1.9). Catalysed by dihydroxy-acid dehydratase: ilvD (Hqrw_3538).
5. 3-Methyl-2-oxobutanoic acid => L-Valine. L-Valine + 2-Oxoglutarate <=> 3-Methyl-2-oxobutanoic acid + L-Glutamate (R01214, EC 2.6.1.42). Catalysed by branched-chain amino acid aminotransferase: pabC (Hqrw_1276), ilvE (Hqrw_3795).
6. New starting compound: 2-Oxobutanoate => (S)-2-Aceto-2-hydroxybutanoate. Pyruvate + 2-Oxobutanoate <=> (S)-2-Aceto-2-hydroxybutanoate + CO2 (R08648, EC 2.2.1.6). Catalysed by acetolactate synthase I/II/III large subunit: ilvB; acetolactate synthase I/III small subunit: ilvN.
7. (S)-2-Aceto-2-hydroxybutanoate <=> (R)-3-Hydroxy-3-methyl-2-oxopentanoate (R05069, EC 1.1.1.86). Catalysed by ketol-acid reductoisomerase: ilvC.
8. (R)-3-Hydroxy-3-methyl-2-oxopentanoate <=> (R)-2,3-Dihydroxy-3-methylpentanoate. (R)-2,3-Dihydroxy-3-methylpentanoate + NADP+ <=> (R)-3-Hydroxy-3-methyl-2-oxopentanoate + NADPH + H+ (R05068, EC 1.1.1.86). Catalysed by ketol-acid reductoisomerase: ilvC.
9. (R)-2,3-Dihydroxy-3-methylpentanoate => (S)-3-Methyl-2-oxopentanoic acid. (R)-2,3-Dihydroxy-3-methylpentanoate <=> (S)-3-Methyl-2-oxopentanoic acid + H2O (R05070, EC 4.2.1.9). Catalysed by dihydroxy-acid dehydratase: ilvD.
10. (S)-3-Methyl-2-oxopentanoic acid => L-Isoleucine. L-Isoleucine + 2-Oxoglutarate <=> (S)-3-Methyl-2-oxopentanoic acid + L-Glutamate (R02199, EC 2.6.1.42). Catalysed by branched-chain amino acid aminotransferase: pabC, ilvE.

[Isoleucine biosynthesis, pyruvate => 2-oxobutanoate (module M00535, complete in this genome)]
1. Pyruvate => (R)-2-Methylmalate. Acetyl-CoA + Pyruvate + H2O <=> (R)-2-Methylmalate + CoA (R07399, EC 2.3.3.21). Catalysed by (R)-citramalate synthase: leuA2 (Hqrw_1326).
2. (R)-2-Methylmalate => 2-Methylmaleate. (R)-2-Methylmalate <=> 2-Methylmaleate + H2O (R03896, EC 4.2.1.35). Catalysed by 3-isopropylmalate/(R)-2-methylmalate dehydratase large subunit: leuC (Hqrw_3056); 3-isopropylmalate/(R)-2-methylmalate dehydratase small subunit: leuD (Hqrw_3057).
3. 2-Methylmaleate => D-erythro-3-Methylmalate. 2-Methylmaleate + H2O <=> D-erythro-3-Methylmalate (R03898, EC 4.2.1.35). Catalysed by 3-isopropylmalate/(R)-2-methylmalate dehydratase large subunit: leuC; 3-isopropylmalate/(R)-2-methylmalate dehydratase small subunit: leuD.
4. D-erythro-3-Methylmalate => 2-Oxobutanoate. 2-Oxobutanoate + CO2 + NADH + H+ <=> D-erythro-3-Methylmalate + NAD+ (R00994, EC 1.1.1.85). Catalysed by 3-isopropylmalate dehydrogenase: leuB (Hqrw_3058).

[Leucine biosynthesis, 2-oxoisovalerate => 2-oxoisocaproate (module M00432, complete in this genome)]
1. 3-Methyl-2-oxobutanoic acid + Acetyl-CoA => alpha-Isopropylmalate. alpha-Isopropylmalate + CoA <=> Acetyl-CoA + 3-Methyl-2-oxobutanoic acid + H2O (R01213, EC 2.3.3.13). Catalysed by 2-isopropylmalate synthase: leuA1 (Hqrw_3051).
2. alpha-Isopropylmalate <=> (2R,3S)-3-Isopropylmalate. alpha-Isopropylmalate <=> 2-Isopropylmaleate + H2O (R03968, EC 4.2.1.33). Catalysed by 3-isopropylmalate/(R)-2-methylmalate dehydratase large subunit: leuC; 3-isopropylmalate/(R)-2-methylmalate dehydratase small subunit: leuD. Then: (2R,3S)-3-Isopropylmalate <=> 2-Isopropylmaleate + H2O (R04001, EC 4.2.1.33). Catalysed by 3-isopropylmalate/(R)-2-methylmalate dehydratase large subunit: leuC; 3-isopropylmalate/(R)-2-methylmalate dehydratase small subunit: leuD.
3. (2R,3S)-3-Isopropylmalate => 4-Methyl-2-oxopentanoate. (2R,3S)-3-Isopropylmalate + NAD+ <=> (2S)-2-Isopropyl-3-oxosuccinate + NADH + H+ (R04426, EC 1.1.1.85). Catalysed by 3-isopropylmalate dehydrogenase: leuB. Then: 4-Methyl-2-oxopentanoate + CO2 <=> (2S)-2-Isopropyl-3-oxosuccinate (R01652). Non-enzymatic.

[Further reactions]
L-Threonine => 2-Oxobutanoate. L-Threonine <=> 2-Oxobutanoate + Ammonia (R00996, EC 4.3.1.19). Catalysed by threonine dehydratase: ilvA1 (Hqrw_1410), ilvA2 (Hqrw_1892).
L-Leucine <=> 4-Methyl-2-oxopentanoate. L-Leucine + 2-Oxoglutarate <=> 4-Methyl-2-oxopentanoate + L-Glutamate (R01090, EC 2.6.1.42). Catalysed by branched-chain amino acid aminotransferase: pabC, ilvE.

[Modules complete in this genome]
Valine/isoleucine biosynthesis, pyruvate => valine / 2-oxobutanoate => isoleucine (M00019)
Isoleucine biosynthesis, pyruvate => 2-oxobutanoate (M00535)
Isoleucine biosynthesis, threonine => 2-oxobutanoate => isoleucine (M00570)
Leucine biosynthesis, 2-oxoisovalerate => 2-oxoisocaproate (M00432)
